MapMan bin: Protein translocation > peroxisome
Species: Cucumis sativus
Database: MapMan bin assignment (MapMan store resource 536)
Identifier: 23.4
Parent bin: Protein translocation
Child terms with annotated genes: Protein translocation > peroxisome > importomer translocation system (13)

Protein translocation > peroxisome > importomer translocation system (13):
csav3_1g001520, csav3_1g046740, csav3_2g009880, csav3_2g031000, csav3_2g035190, csav3_3g003580, csav3_3g021160, csav3_3g023830, csav3_4g002560, csav3_4g036010, csav3_6g050930, csav3_7g003770, csav3_7g028910
